MapMan bin: Cell cycle organisation > mitosis and meiosis > sister chromatid separation > cohesin loading
Species: Calamus simplicifolius
Database: MapMan bin assignment (PLAZA 5.0)
Identifier: 13.3.4.2
Parent bin: Cell cycle organisation > mitosis and meiosis > sister chromatid separation
Child terms with annotated genes: Cell cycle organisation > mitosis and meiosis > sister chromatid separation > cohesin loading > SCC2-SCC4 adherin complex (2); Cell cycle organisation > mitosis and meiosis > sister chromatid separation > cohesin loading > adherin-recruiting kinase (CDC7) (1)

Cell cycle organisation > mitosis and meiosis > sister chromatid separation > cohesin loading > SCC2-SCC4 adherin complex (2):
CALSI_Maker00013263 CALSI_Maker00015279

Cell cycle organisation > mitosis and meiosis > sister chromatid separation > cohesin loading > adherin-recruiting kinase (CDC7) (1):
CALSI_Maker00050009
